Organism: Breoghania L-A4, genome GCF_003432385.1 (Alphaproteobacteria); 7 of 12 orthologous groups of one pathway present.

- RlmE, 23S rRNA U2552 (ribose-2'-O)-methylase RlmE/FtsJ (COG0293; EC 2.1.1.166): D1F64_RS12635 (WP_117412732.1, 234 aa)
  uridine(2552) in 23S rRNA + S-adenosyl-L-methionine = 2'-O-methyluridine(2552) in 23S rRNA + S-adenosyl-L-homocysteine + H(+)
- RlmH, 23S rRNA pseudoU1915 N3-methylase RlmH (COG1576; EC 2.1.1.177): D1F64_RS01385 (WP_117410962.1, 160 aa)
  pseudouridine(1915) in 23S rRNA + S-adenosyl-L-methionine = N(3)-methylpseudouridine(1915) in 23S rRNA + S-adenosyl-L-homocysteine + H(+)
- RlmJ, 23S rRNA A2030 N6-methylase RlmJ (COG2961; EC 2.1.1.266): D1F64_RS10990 (WP_117412484.1, 282 aa)
  adenosine(2030) in 23S rRNA + S-adenosyl-L-methionine = N(6)-methyladenosine(2030) in 23S rRNA + S-adenosyl-L-homocysteine + H(+)
- RlmK, 23S rRNA G2069 N7-methylase RlmK or C1962 C5-methylase RlmI (COG1092; EC 2.1.1.264): D1F64_RS02910 (WP_248304737.1, 311 aa)
  guanosine(2069) in 23S rRNA + S-adenosyl-L-methionine = N(2)-methylguanosine(2069) in 23S rRNA + S-adenosyl-L-homocysteine + H(+)
- RlmN, 23S rRNA A2503 and tRNA A37 adenine C2-methylase RlmN (COG0820; EC 2.1.1.192): D1F64_RS22615 (WP_117414256.1, 408 aa)
  (1) adenosine(2503) in 23S rRNA + 2 reduced [2Fe-2S]-[ferredoxin] + 2 S-adenosyl-L-methionine = 2-methyladenosine(2503) in 23S rRNA + 5'-deoxyadenosine + L-methionine + 2 oxidized [2Fe-2S]-[ferredoxin] + S-adenosyl-L-homocysteine. (2) adenosine(37) in tRNA + 2 reduced [2Fe-2S]-[ferredoxin] + 2 S-adenosyl-L-methionine = 2-methyladenosine(37) in tRNA + 5'-deoxyadenosine + L-methionine + 2 oxidized [2Fe-2S]-[ferredoxin] + S-adenosyl-L-homocysteine
- RlhA, 23S rRNA C2501 and tRNA U34 5'-hydroxylation protein RlhA/YrrN/YrrO (COG0826): D1F64_RS12665 (WP_117412736.1, 337 aa), D1F64_RS12670 (WP_117412737.1, 298 aa)
- RluA, 23S rRNA- or tRNA-specific pseudouridine synthase RluA (COG0564; EC 5.4.99.28;EC 5.4.99.29): D1F64_RS06800 (WP_117414475.1, 223 aa), D1F64_RS14555 (WP_117413012.1, 329 aa), D1F64_RS19345 (WP_117413759.1, 351 aa)
  uridine(32) in tRNA = pseudouridine(32) in tRNA; uridine(746) in 23S rRNA = pseudouridine(746) in 23S rRNA
Not found in this genome: RlmF (COG3129), RlmL (COG0116), RlmM (COG2933), MrnC (COG1939), YhaM (COG3481)

Pathway or system: 23S rRNA modification.
